Organism: Caldilinea aerophila DSM 14535 = NBRC 104270. Proteins placed by automatic annotation (unreviewed entries).

Sub-pathway: AMP from ADP
Step 1 of 1: adenylate kinase (EC 2.7.4.3). Genes: adk (CLDAP_03890, I0HZJ1)
  AMP + ATP = 2 ADP [RHEA:12973]

Pathway: AMP biosynthesis via salvage pathway (purine metabolism) in Caldilinea aerophila DSM 14535 = NBRC 104270.
